Riboflavin metabolism - Aquipluma nitroreducens
KEGG pathway anf00740
Organism: Aquipluma nitroreducens (Prokaryotes > Bacteria > Bacteroidota > Aquipluma)
Genes are placed on KEGG's reference pathway by orthology. The organism may not use every step.
Class: Metabolism > Metabolism of cofactors and vitamins

Riboflavin biosynthesis, plants and bacteria, GTP => riboflavin/FMN/FAD (module M00125, partly present):
(1) GTP => 2,5-Diamino-6-(5-phospho-D-ribosylamino)pyrimidin-4(3H)-one. GTP + 4 H2O <=> Formate + 2,5-Diamino-6-(5-phospho-D-ribosylamino)pyrimidin-4(3H)-one + 2 Orthophosphate (R00425, EC 3.5.4.25). Catalysed by 3,4-dihydroxy 2-butanone 4-phosphate synthase / GTP cyclohydrolase II: AQPE_3323.
(2) 2,5-Diamino-6-(5-phospho-D-ribosylamino)pyrimidin-4(3H)-one => 5-Amino-6-(5'-phosphoribosylamino)uracil. 2,5-Diamino-6-(5-phospho-D-ribosylamino)pyrimidin-4(3H)-one + H2O <=> 5-Amino-6-(5'-phosphoribosylamino)uracil + Ammonia (R03459, EC 3.5.4.26). Catalysed by diaminohydroxyphosphoribosylaminopyrimidine deaminase / 5-amino-6-(5-phosphoribosylamino)uracil reductase: AQPE_1866.
(3) 5-Amino-6-(5'-phosphoribosylamino)uracil => 5-Amino-6-(5'-phospho-D-ribitylamino)uracil. 5-Amino-6-(5'-phospho-D-ribitylamino)uracil + NADP+ <=> 5-Amino-6-(5'-phosphoribosylamino)uracil + NADPH + H+ (R03458, EC 1.1.1.193). Catalysed by diaminohydroxyphosphoribosylaminopyrimidine deaminase / 5-amino-6-(5-phosphoribosylamino)uracil reductase: AQPE_1866.
(4) 5-Amino-6-(5'-phospho-D-ribitylamino)uracil => 5-Amino-6-(1-D-ribitylamino)uracil. Reaction R07280. No gene is listed for this step.
(5) New starting compound: D-Ribulose 5-phosphate => L-3,4-Dihydroxybutan-2-one 4-phosphate. D-Ribulose 5-phosphate <=> L-3,4-Dihydroxybutan-2-one 4-phosphate + Formate (R07281, EC 4.1.99.12). Catalysed by 3,4-dihydroxy 2-butanone 4-phosphate synthase / GTP cyclohydrolase II: AQPE_3323.
(6) 5-Amino-6-(1-D-ribitylamino)uracil + L-3,4-Dihydroxybutan-2-one 4-phosphate => 6,7-Dimethyl-8-(D-ribityl)lumazine. 5-Amino-6-(1-D-ribitylamino)uracil + L-3,4-Dihydroxybutan-2-one 4-phosphate <=> 6,7-Dimethyl-8-(D-ribityl)lumazine + 2 H2O + Orthophosphate (R04457, EC 2.5.1.78). Catalysed by 6,7-dimethyl-8-ribityllumazine synthase: AQPE_3789.
(7) 6,7-Dimethyl-8-(D-ribityl)lumazine => Riboflavin. 2 6,7-Dimethyl-8-(D-ribityl)lumazine <=> Riboflavin + 5-Amino-6-(1-D-ribitylamino)uracil (R00066, EC 2.5.1.9). Catalysed by riboflavin synthase: AQPE_1907.
(8) Riboflavin => FMN. ATP + Riboflavin <=> ADP + FMN (R00549, EC 2.7.1.26). Catalysed by riboflavin kinase / FMN adenylyltransferase: AQPE_2884.
(9) FMN => FAD. ATP + FMN <=> Diphosphate + FAD (R00161, EC 2.7.7.2). Catalysed by riboflavin kinase / FMN adenylyltransferase: AQPE_2884.
